Organism: Mycolicibacterium fallax. Proteins placed by automatic annotation (unreviewed entries).

Member: phosphoenolpyruvate carboxykinase (GTP) (EC 4.1.1.32). Genes: pckG (AWC04_00855, A0A1X1RNB2)
  oxaloacetate + GTP = phosphoenolpyruvate + GDP + CO2 [RHEA:10388]
Member: fructose-bisphosphatase (EC 3.1.3.11). Genes: AWC04_09510 (A0A1X1REM7)
  beta-D-fructose 1,6-bisphosphate + H2O = beta-D-fructose 6-phosphate + phosphate [RHEA:11064]
Member: pyruvate, water dikinase (EC 2.7.9.2). Genes: AWC04_09320 (A0A1X1RF40)
  pyruvate + ATP + H2O = phosphoenolpyruvate + AMP + phosphate + 2 H(+) [RHEA:11364]
Member: glucose-6-phosphate isomerase (EC 5.3.1.9). Genes: pgi (AWC04_16450, A0A1X1R593)
  alpha-D-glucose 6-phosphate = beta-D-fructose 6-phosphate [RHEA:11816]
Member: triose-phosphate isomerase (EC 5.3.1.1). Genes: tpiA (AWC04_19925, A0A1X1QVR9)
  D-glyceraldehyde 3-phosphate = dihydroxyacetone phosphate [RHEA:18585]
Member: pyruvate carboxylase (EC 6.4.1.1). Genes: AWC04_05425 (A0A1X1RIK2)
  hydrogencarbonate + pyruvate + ATP = oxaloacetate + ADP + phosphate + H(+) [RHEA:20844]

Pathway: gluconeogenesis (carbohydrate biosynthesis) in Mycolicibacterium fallax.
